Organism: Medicago truncatula
Source: MapMan bin assignment (PLAZA 5.0)

Genes assigned to this bin (2):
- Medtr5g030600
- Medtr5g430710

MapMan bin: Carbohydrate metabolism > starch metabolism > biosynthesis > starch synthase activities > starch synthase (SS5)
Identifier: 3.2.2.4.5
Parent bin: Carbohydrate metabolism > starch metabolism > biosynthesis > starch synthase activities
